Pathway: Other types of O-glycan biosynthesis - Pleurocapsa sp. PCC 7327
KEGG pathway plp00514
Organism: Pleurocapsa sp. PCC 7327 (Prokaryotes > Bacteria > Cyanobacteriota > Pleurocapsa)
Genes are placed on KEGG's reference pathway by orthology. The organism may not use every step.
Class: Metabolism > Glycan biosynthesis and metabolism

[Reactions]
* Dolichyl phosphate D-mannose + [Protein]-L-serine <=> Dolichyl phosphate + G13027 (R07620, EC 2.4.1.109). Catalysed by dolichyl-phosphate-mannose-protein mannosyltransferase: Ple7327_0892.
